MapMan bin: Protein homeostasis > ubiquitin-proteasome system > ubiquitin-fold protein conjugation > SUMO conjugation (sumoylation)
Species: Lupinus albus
Database: MapMan bin assignment (PLAZA 5.0)
Identifier: 19.2.2.2
Parent bin: Protein homeostasis > ubiquitin-proteasome system > ubiquitin-fold protein conjugation
Child terms with annotated genes: Protein homeostasis > ubiquitin-proteasome system > ubiquitin-fold protein conjugation > SUMO conjugation (sumoylation) > ubiquitin-fold protein (SUMO) (8); Protein homeostasis > ubiquitin-proteasome system > ubiquitin-fold protein conjugation > SUMO conjugation (sumoylation) > SUMO activating E1 heterodimer (5); Protein homeostasis > ubiquitin-proteasome system > ubiquitin-fold protein conjugation > SUMO conjugation (sumoylation) > SUMO conjugation E2 enzyme (SCE1) (6); Protein homeostasis > ubiquitin-proteasome system > ubiquitin-fold protein conjugation > SUMO conjugation (sumoylation) > SUMO E3 ligase activities (5); Protein homeostasis > ubiquitin-proteasome system > ubiquitin-fold protein conjugation > SUMO conjugation (sumoylation) > SUMO chain-forming-ligase E4 enzyme (PIAL) (1)

Protein homeostasis > ubiquitin-proteasome system > ubiquitin-fold protein conjugation > SUMO conjugation (sumoylation) > ubiquitin-fold protein (SUMO) (8):
- Lalb_Chr03g0041621
- Lalb_Chr04g0249991
- Lalb_Chr10g0096361
- Lalb_Chr10g0105621
- Lalb_Chr13g0294881
- Lalb_Chr17g0338791
- Lalb_Chr17g0348681
- Lalb_Chr19g0125601

Protein homeostasis > ubiquitin-proteasome system > ubiquitin-fold protein conjugation > SUMO conjugation (sumoylation) > SUMO activating E1 heterodimer (5):
- Lalb_Chr01g0007991
- Lalb_Chr03g0032931
- Lalb_Chr07g0183531
- Lalb_Chr12g0202281
- Lalb_Chr19g0132281

Protein homeostasis > ubiquitin-proteasome system > ubiquitin-fold protein conjugation > SUMO conjugation (sumoylation) > SUMO conjugation E2 enzyme (SCE1) (6):
- Lalb_Chr16g0378651
- Lalb_Chr05g0226191
- Lalb_Chr22g0354991
- Lalb_Chr14g0368531
- Lalb_Chr16g0388761
- Lalb_Chr05g0226341

Protein homeostasis > ubiquitin-proteasome system > ubiquitin-fold protein conjugation > SUMO conjugation (sumoylation) > SUMO E3 ligase activities (5):
Lalb_Chr25g0286221 Lalb_Chr03g0027171 Lalb_Chr24g0394471 Lalb_Chr19g0137381 Lalb_Chr22g0350201

Protein homeostasis > ubiquitin-proteasome system > ubiquitin-fold protein conjugation > SUMO conjugation (sumoylation) > SUMO chain-forming-ligase E4 enzyme (PIAL) (1):
Lalb_Chr09g0320801
